phaeogem Halopteris paniculata, a genome-scale metabolic model of Halopteris paniculata: subsystems with one or two reactions (part 7 of 11)

PWY-8148
- NAD+ + ATP -> H+ + NADP+ + ADP in the cytosol. ATP:NAD+ 2'-phosphotransferase, encoded by (H_paniculata_contig1040_271_1) or (H_paniculata_contig2_5118_1) or (H_paniculata_contig1040_271_1 and H_paniculata_contig1707_3956_1) or (H_paniculata_contig18843_4701_1) or (H_paniculata_contig10775_490_1) or (H_paniculata_contig38645_10099_1) or (H_paniculata_contig2103_5492_1).

NAD phosphorylation and dephosphorylation
- NAD+ + ATP -> H+ + NADP+ + ADP in the cytosol. ATP:NAD+ 2'-phosphotransferase, encoded by (H_paniculata_contig1040_271_1) or (H_paniculata_contig2_5118_1) or (H_paniculata_contig1040_271_1 and H_paniculata_contig1707_3956_1) or (H_paniculata_contig18843_4701_1) or (H_paniculata_contig10775_490_1) or (H_paniculata_contig38645_10099_1) or (H_paniculata_contig2103_5492_1).
- NADPH [cytosol] + NAD+ [cytosol] + H+ [cytosol] <-> NADP+ [cytosol] + NADH [cytosol] + H+ [extracellular]. TRANS-RXN0-277.cp, encoded by H_paniculata_contig15341_3136_1 and H_paniculata_contig6765_14672_1.

NADH to cytochrome bo oxidase electron transfer I
- NADH [cytosol] + a ubiquinone [cytosol] + 5 H+ [cytosol] <-> 4 H+ [extracellular] + NAD+ [cytosol] + a ubiquinol [cytosol]. NADH dehydrogenase (ubiquinone), encoded by (H_paniculata_contig626_14019_1) or (H_paniculata_contig12604_1633_1) or (H_paniculata_contig989_17498_1) or (H_paniculata_contig3295_8834_1) or (H_paniculata_contig11338_864_1) or (H_paniculata_contig3847_10073_1) or (H_paniculata_contig6689_14580_1) or (H_paniculata_contig9440_17192_1) or (H_paniculata_contig7366_15336_1) or (H_paniculata_contig1490_2920_1) or (H_paniculata_contig4292_10973_1) or (H_paniculata_contig9091_16925_1) or (H_paniculata_contig5996_13657_1) or (H_paniculata_contig745_15429_1) or (H_paniculata_contig5689_13233_1) or (H_paniculata_contig43_10983_1) or (H_paniculata_contig15231_3077_1) or (H_paniculata_contig69966_14942_1) or (H_paniculata_contig69007_14829_1) or (H_paniculata_contig9317_17099_1) or (H_paniculata_contig61123_13820_1) or (H_paniculata_contig70582_15019_1) or (H_paniculata_contig15231_3082_1) or (H_paniculata_contig11324_853_1 and H_paniculata_contig15231_3079_1) or (H_paniculata_contig72118_15189_1) or (H_paniculata_contig3298_8841_1) or (H_paniculata_contig60987_13797_1) or (H_paniculata_contig66869_14578_1) or (H_paniculata_contig8357_16372_1) or (H_paniculata_contig73402_15310_1 and H_paniculata_contig64847_14310_1 and H_paniculata_contig75539_15537_1) or (H_paniculata_contig69966_14942_1 and H_paniculata_contig14394_2640_1) or (H_paniculata_contig8273_16293_1 and H_paniculata_contig65476_14401_1) or (H_paniculata_contig72118_15189_1 and H_paniculata_contig70582_15019_1) or (H_paniculata_contig61123_13820_1 and H_paniculata_contig5710_13260_1) or (H_paniculata_contig5710_13261_1 and H_paniculata_contig69007_14829_1) or (H_paniculata_contig28901_7885_1) or (H_paniculata_contig65476_14401_1) or (H_paniculata_contig52791_12658_1) or (H_paniculata_contig10736_465_1) or (H_paniculata_contig73402_15310_1) or (H_paniculata_contig64847_14310_1 and H_paniculata_contig75539_15537_1) or (H_paniculata_contig8273_16293_1) or (H_paniculata_contig64847_14310_1) or (H_paniculata_contig75539_15537_1).

NADH to cytochrome bd oxidase electron transfer I
- NADH [cytosol] + a ubiquinone [cytosol] + 5 H+ [cytosol] <-> 4 H+ [extracellular] + NAD+ [cytosol] + a ubiquinol [cytosol]. NADH dehydrogenase (ubiquinone), encoded by (H_paniculata_contig626_14019_1) or (H_paniculata_contig12604_1633_1) or (H_paniculata_contig989_17498_1) or (H_paniculata_contig3295_8834_1) or (H_paniculata_contig11338_864_1) or (H_paniculata_contig3847_10073_1) or (H_paniculata_contig6689_14580_1) or (H_paniculata_contig9440_17192_1) or (H_paniculata_contig7366_15336_1) or (H_paniculata_contig1490_2920_1) or (H_paniculata_contig4292_10973_1) or (H_paniculata_contig9091_16925_1) or (H_paniculata_contig5996_13657_1) or (H_paniculata_contig745_15429_1) or (H_paniculata_contig5689_13233_1) or (H_paniculata_contig43_10983_1) or (H_paniculata_contig15231_3077_1) or (H_paniculata_contig69966_14942_1) or (H_paniculata_contig69007_14829_1) or (H_paniculata_contig9317_17099_1) or (H_paniculata_contig61123_13820_1) or (H_paniculata_contig70582_15019_1) or (H_paniculata_contig15231_3082_1) or (H_paniculata_contig11324_853_1 and H_paniculata_contig15231_3079_1) or (H_paniculata_contig72118_15189_1) or (H_paniculata_contig3298_8841_1) or (H_paniculata_contig60987_13797_1) or (H_paniculata_contig66869_14578_1) or (H_paniculata_contig8357_16372_1) or (H_paniculata_contig73402_15310_1 and H_paniculata_contig64847_14310_1 and H_paniculata_contig75539_15537_1) or (H_paniculata_contig69966_14942_1 and H_paniculata_contig14394_2640_1) or (H_paniculata_contig8273_16293_1 and H_paniculata_contig65476_14401_1) or (H_paniculata_contig72118_15189_1 and H_paniculata_contig70582_15019_1) or (H_paniculata_contig61123_13820_1 and H_paniculata_contig5710_13260_1) or (H_paniculata_contig5710_13261_1 and H_paniculata_contig69007_14829_1) or (H_paniculata_contig28901_7885_1) or (H_paniculata_contig65476_14401_1) or (H_paniculata_contig52791_12658_1) or (H_paniculata_contig10736_465_1) or (H_paniculata_contig73402_15310_1) or (H_paniculata_contig64847_14310_1 and H_paniculata_contig75539_15537_1) or (H_paniculata_contig8273_16293_1) or (H_paniculata_contig64847_14310_1) or (H_paniculata_contig75539_15537_1).

menaquinol-4 biosynthesis II
- NADH + menadione + H+ -> NAD+ + menadiol in the cytosol. NADH dehydrogenase (quinone), encoded by (H_paniculata_contig10736_465_1) or (H_paniculata_contig12604_1633_1) or (H_paniculata_contig5710_13261_1 and H_paniculata_contig69007_14829_1) or (H_paniculata_contig626_14019_1) or (H_paniculata_contig11324_853_1) or (H_paniculata_contig3847_10073_1) or (H_paniculata_contig5689_13233_1) or (H_paniculata_contig61123_13820_1) or (H_paniculata_contig52791_12658_1) or (H_paniculata_contig9317_17099_1) or (H_paniculata_contig9440_17192_1) or (H_paniculata_contig15231_3079_1) or (H_paniculata_contig4292_10973_1) or (H_paniculata_contig65476_14401_1) or (H_paniculata_contig989_17498_1) or (H_paniculata_contig8273_16293_1) or (H_paniculata_contig5996_13657_1) or (H_paniculata_contig7366_15336_1) or (H_paniculata_contig70582_15019_1) or (H_paniculata_contig745_15429_1).

CMP-N-acetylneuraminate biosynthesis I (eukaryotes)
- ATP + N-Acetyl-D-mannosamine -> H+ + N-acetyl-D-mannosamine 6-phosphate + ADP in the cytosol. ATP:N-acyl-D-mannosamine 6-phosphotransferase, encoded by H_paniculata_contig5919_13543_1.
- UDP-N-acetyl-α-D-glucosamine + H2O -> N-acetyl-α-D-mannosamine + UDP + H+ in the cytosol. RXN-9987, encoded by H_paniculata_contig5919_13543_1.

N-acetylneuraminate and N-acetylmannosamine degradation I
- ATP + N-Acetyl-D-mannosamine -> H+ + N-acetyl-D-mannosamine 6-phosphate + ADP in the cytosol. ATP:N-acyl-D-mannosamine 6-phosphotransferase, encoded by H_paniculata_contig5919_13543_1.

aromatic polyketides biosynthesis
- 3 H+ + 3 malonyl-CoA + (E)-4-coumaroyl-CoA -> naringenin chalcone + 3 CO2 + 4 coenzyme A in the cytosol. rxn01178, encoded by (H_paniculata_contig8392_16398_1) or (H_paniculata_contig9383_17152_1) or (H_paniculata_contig9383_17152_1 and H_paniculata_contig8392_16398_1).

nitrate reduction V (assimilatory)
- H+ + nitrate + NADPH -> nitrite + H2O + NADP+ in the cytosol. NADPH:nitrate oxidoreductase, encoded by (H_paniculata_contig4284_10956_1) or (H_paniculata_contig2476_6720_1).
- nitrite + 3 NAD(P)H + 5 H+ -> ammonium + 3 NAD(P)+ + 2 H2O in the cytosol. ammonium-hydroxide:NADP+ oxidoreductase, encoded by (H_paniculata_contig28296_7726_1) or (H_paniculata_contig3602_9568_1) or (H_paniculata_contig9898_17502_1) or (H_paniculata_contig7251_15224_1) or (H_paniculata_contig3405_9098_1) or (H_paniculata_contig2695_7374_1) or (H_paniculata_contig17785_4250_1) or (H_paniculata_contig7836_15862_1).

nitrate reduction VII (denitrification)
- nitrite + a reduced c-type cytochrome + 2 H+ -> nitric oxide + H2O + an oxidized c-type cytochrome in the cytosol. nitrite reductase (NO-forming), encoded by (H_paniculata_contig588_13497_1) or (H_paniculata_contig2868_7818_1) or (H_paniculata_contig8933_16804_1) or (H_paniculata_contig11839_1178_1).

nitrite-dependent anaerobic methane oxidation
- nitrite + a reduced c-type cytochrome + 2 H+ -> nitric oxide + H2O + an oxidized c-type cytochrome in the cytosol. nitrite reductase (NO-forming), encoded by (H_paniculata_contig588_13497_1) or (H_paniculata_contig2868_7818_1) or (H_paniculata_contig8933_16804_1) or (H_paniculata_contig11839_1178_1).

nitrifier denitrification
- nitrite + a reduced c-type cytochrome + 2 H+ -> nitric oxide + H2O + an oxidized c-type cytochrome in the cytosol. nitrite reductase (NO-forming), encoded by (H_paniculata_contig588_13497_1) or (H_paniculata_contig2868_7818_1) or (H_paniculata_contig8933_16804_1) or (H_paniculata_contig11839_1178_1).

ammonia oxidation II (anaerobic)
- nitrite + a reduced c-type cytochrome + 2 H+ -> nitric oxide + H2O + an oxidized c-type cytochrome in the cytosol. nitrite reductase (NO-forming), encoded by (H_paniculata_contig588_13497_1) or (H_paniculata_contig2868_7818_1) or (H_paniculata_contig8933_16804_1) or (H_paniculata_contig11839_1178_1).

hydroxymethylpyrimidine salvage
- ATP + 4-amino-2-methyl-5-pyrimidinemethanol -> H+ + ADP + 4-amino-2-methyl-5-(phosphooxymethyl)pyrimidine in the cytosol. ATP:4-amino-5-hydroxymethyl-2-methylpyrimidine 5-phosphotransferase, encoded by (H_paniculata_contig12506_1573_1 and H_paniculata_contig3800_9969_1) or (H_paniculata_contig1432_2610_1).
- 4-amino-2-methyl-5-(phosphooxymethyl)pyrimidine + ATP -> 4-amino-2-methyl-5-(diphosphooxymethyl)pyrimidine + ADP in the cytosol. ATP:4-amino-2-methyl-5-phosphomethylpyrimidine phosphotransferase, encoded by (H_paniculata_contig1432_2610_1) or (H_paniculata_contig12506_1573_1 and H_paniculata_contig3800_9969_1).

L-citrulline degradation
- L-ornithine + carbamoyl phosphate <-> H+ + L-citrulline + phosphate in the cytosol. Carbamoyl-phosphate:L-ornithine carbamoyltransferase, encoded by (H_paniculata_contig1675_3804_1) or (H_paniculata_contig1654_3721_1).
- carbamate + 2 H+ -> CO2 + ammonium in the cytosol. cyanase, no gene assigned.

L-ornithine degradation II (Stickland reaction)
- L-ornithine + carbamoyl phosphate <-> H+ + L-citrulline + phosphate in the cytosol. Carbamoyl-phosphate:L-ornithine carbamoyltransferase, encoded by (H_paniculata_contig1675_3804_1) or (H_paniculata_contig1654_3721_1).

superpathway of ornithine degradation
- H+ + L-ornithine -> CO2 + putrescine in the cytosol. L-Ornithine carboxy-lyase, encoded by (H_paniculata_contig19153_4807_1) or (H_paniculata_contig1249_1560_1 and H_paniculata_contig5759_13331_1) or (H_paniculata_contig1249_1560_1 and H_paniculata_contig5759_13331_1 and H_paniculata_contig16212_3576_1) or (H_paniculata_contig16212_3576_1) or (H_paniculata_contig26333_7193_1 and H_paniculata_contig13361_2105_1).
- 4-aminobutanal <-> 1-pyrroline + H2O in the cytosol. rxn05118, no gene assigned.

L-proline biosynthesis II (from arginine)
- L-ornithine -> L-proline + ammonium in the cytosol. L-Ornithine ammonia-lyase(cyclizing), encoded by H_paniculata_contig454_11402_1.

L-ornithine degradation I (L-proline biosynthesis)
- L-ornithine -> L-proline + ammonium in the cytosol. L-Ornithine ammonia-lyase(cyclizing), encoded by H_paniculata_contig454_11402_1.

chloramphenicol biosynthesis
- chorismate + L-glutamine -> 4-amino-4-deoxychorismate + L-glutamate in the cytosol. chorismate:L-glutamine aminotransferase, encoded by H_paniculata_contig751_15490_1.

superpathway of coenzyme A biosynthesis III (mammals)
- (R)-pantothenate + ATP -> H+ + (R)-4'-phosphopantothenate + ADP in the cytosol. ATP:pantothenate 4'-phosphotransferase, encoded by (H_paniculata_contig2396_6483_1) or (H_paniculata_contig6257_14016_1).

phosphopantothenate biosynthesis II
- (R)-pantothenate + ATP -> H+ + (R)-4'-phosphopantothenate + ADP in the cytosol. ATP:pantothenate 4'-phosphotransferase, encoded by (H_paniculata_contig2396_6483_1) or (H_paniculata_contig6257_14016_1).

CO2 fixation into oxaloacetate (anaplerotic)
- hydrogencarbonate + phosphoenolpyruvate -> phosphate + oxaloacetate in the cytosol. PEP carboxylase, encoded by (H_paniculata_contig8784_16698_1) or (H_paniculata_contig34740_9264_1) or (H_paniculata_contig23082_6204_1).
- hydrogencarbonate + H+ <-> CO2 + H2O in the cytosol. Carbonic acid hydro-lyase, encoded by (H_paniculata_contig4871_12004_1) or (H_paniculata_contig2987_8110_1) or (H_paniculata_contig223_5934_1) or (H_paniculata_contig20672_5368_1 and H_paniculata_contig8347_16363_1 and H_paniculata_contig5503_12972_1 and H_paniculata_contig15524_3229_1) or (H_paniculata_contig2987_8110_1 and H_paniculata_contig223_5934_1) or (H_paniculata_contig223_5933_1) or (H_paniculata_contig15524_3229_1 and H_paniculata_contig20672_5368_1 and H_paniculata_contig4871_12004_1 and H_paniculata_contig5503_12972_1 and H_paniculata_contig8347_16363_1) or (H_paniculata_contig6865_14784_1) or (H_paniculata_contig20672_5368_1) or (H_paniculata_contig8347_16363_1 and H_paniculata_contig5503_12972_1 and H_paniculata_contig15524_3229_1) or (H_paniculata_contig2730_7475_1).

Methanobacterium thermoautotrophicum biosynthetic metabolism
- hydrogencarbonate + phosphoenolpyruvate -> phosphate + oxaloacetate in the cytosol. PEP carboxylase, encoded by (H_paniculata_contig8784_16698_1) or (H_paniculata_contig34740_9264_1) or (H_paniculata_contig23082_6204_1).
- pyruvate + hydrogencarbonate + ATP -> H+ + oxaloacetate + ADP + phosphate in the cytosol. Pyruvate:carbon-dioxide ligase (ADP-forming), encoded by (H_paniculata_contig324_8721_1) or (H_paniculata_contig45116_11352_1) or (H_paniculata_contig324_8721_1 and H_paniculata_contig45116_11352_1) or (H_paniculata_contig500_12229_1).

sucrose biosynthesis III
- α-D-glucose 6-phosphate <-> β-D-fructofuranose 6-phosphate in the cytosol. beta-D-Glucose 6-phosphate ketol-isomerase, encoded by (H_paniculata_contig32493_8741_1 and H_paniculata_contig45946_11497_1) or (H_paniculata_contig32493_8741_1) or (H_paniculata_contig45946_11497_1) or (H_paniculata_contig27317_7477_1).

D-sorbitol biosynthesis I
- α-D-glucose 6-phosphate <-> β-D-fructofuranose 6-phosphate in the cytosol. beta-D-Glucose 6-phosphate ketol-isomerase, encoded by (H_paniculata_contig32493_8741_1 and H_paniculata_contig45946_11497_1) or (H_paniculata_contig32493_8741_1) or (H_paniculata_contig45946_11497_1) or (H_paniculata_contig27317_7477_1).

L-cysteine biosynthesis IX (Trichomonas vaginalis)
- 3-phospho-D-glycerate + NAD+ <-> H+ + 3-phosphooxypyruvate + NADH in the cytosol. 3-Phospho-D-glycerate:NAD+ 2-oxidoreductase, encoded by (H_paniculata_contig4906_12070_1) or (H_paniculata_contig4746_11791_1) or (H_paniculata_contig161_3527_1 and H_paniculata_contig11512_978_1) or (H_paniculata_contig11512_978_1) or (H_paniculata_contig8433_16432_1).
- O-phospho-L-serine + 2-oxoglutarate <-> L-glutamate + 3-phosphooxypyruvate in the cytosol. 3-Phosphoserine:2-oxoglutarate aminotransferase, encoded by (H_paniculata_contig4746_11791_1) or (H_paniculata_contig11512_978_1).

phosphatidylglycerol biosynthesis II (non-plastidic)
- a CDP-diacylglycerol + sn-glycerol 3-phosphate -> CMP + a phosphatidylglycerophosphate + H+ in the cytosol. 3-phosphatidyl-1'-glycerol-3'-phosphate synthase, encoded by (H_paniculata_contig9081_16916_1) or (H_paniculata_contig4998_12213_1).
- a phosphatidylglycerophosphate + H2O -> a phosphatidylglycerol + phosphate in the cytosol. PGP phosphatase, encoded by (H_paniculata_contig4261_10892_1) or (H_paniculata_contig9091_16925_1) or (H_paniculata_contig2582_7043_1).

phosphatidylglycerol biosynthesis I (plastidic)
- a CDP-diacylglycerol + sn-glycerol 3-phosphate -> CMP + a phosphatidylglycerophosphate + H+ in the cytosol. 3-phosphatidyl-1'-glycerol-3'-phosphate synthase, encoded by (H_paniculata_contig9081_16916_1) or (H_paniculata_contig4998_12213_1).
- a phosphatidylglycerophosphate + H2O -> a phosphatidylglycerol + phosphate in the cytosol. PGP phosphatase, encoded by (H_paniculata_contig4261_10892_1) or (H_paniculata_contig9091_16925_1) or (H_paniculata_contig2582_7043_1).

chitin derivatives degradation
- N-acetyl-D-glucosamine 6-phosphate <-> N-acetyl-α-D-glucosamine 1-phosphate in the cytosol. N-Acetyl-D-glucosamine 1-phosphate 1,6-phosphomutase, encoded by (H_paniculata_contig85_16480_1) or (H_paniculata_contig26799_7327_1).

sulfolactate degradation II
- phosphate + acetyl-CoA <-> acetyl phosphate + coenzyme A in the cytosol. Acetyl-CoA:orthophosphate acetyltransferase, encoded by H_paniculata_contig1072_458_1.

sulfoacetaldehyde degradation I
- phosphate + acetyl-CoA <-> acetyl phosphate + coenzyme A in the cytosol. Acetyl-CoA:orthophosphate acetyltransferase, encoded by H_paniculata_contig1072_458_1.

gallate degradation III (anaerobic)
- phosphate + acetyl-CoA <-> acetyl phosphate + coenzyme A in the cytosol. Acetyl-CoA:orthophosphate acetyltransferase, encoded by H_paniculata_contig1072_458_1.

acetate and ATP formation from acetyl-CoA I
- phosphate + acetyl-CoA <-> acetyl phosphate + coenzyme A in the cytosol. Acetyl-CoA:orthophosphate acetyltransferase, encoded by H_paniculata_contig1072_458_1.

methanogenesis from acetate
- phosphate + acetyl-CoA <-> acetyl phosphate + coenzyme A in the cytosol. Acetyl-CoA:orthophosphate acetyltransferase, encoded by H_paniculata_contig1072_458_1.

pyruvate fermentation to acetate IV
- phosphate + acetyl-CoA <-> acetyl phosphate + coenzyme A in the cytosol. Acetyl-CoA:orthophosphate acetyltransferase, encoded by H_paniculata_contig1072_458_1.
- formate + acetyl-CoA <-> pyruvate + coenzyme A in the cytosol. Acetyl-CoA:formate C-acetyltransferase, encoded by H_paniculata_contig82911_16310_1.

pyruvate fermentation to acetate II
- pyruvate + NAD+ + coenzyme A -> acetyl-CoA + CO2 + NADH in the cytosol. pyruvate dehydrogenase (NAD+), encoded by (H_paniculata_contig1368_2265_1) or (H_paniculata_contig7698_15707_1) or (H_paniculata_contig453_11384_1).
- phosphate + acetyl-CoA <-> acetyl phosphate + coenzyme A in the cytosol. Acetyl-CoA:orthophosphate acetyltransferase, encoded by H_paniculata_contig1072_458_1.

peptidoglycan biosynthesis I (meso-diaminopimelate containing)
- UDP-N-acetyl-α-D-muramoyl-L-alanyl-γ-D-glutamyl-meso-2,6-diaminopimeloyl-D-alanyl-D-alanine + di-trans,octa-cis-undecaprenyl phosphate -> Und-PP-Mur2Ac-L-Ala-γ-D-Glu-DAP-D-Ala-D-Ala + UMP in the cytosol. UDP-N-acetylmuramoyl-L-alanyl-D-glutamyl-meso-2,6-diaminopimelyl-D-alanyl-D-alanine:undecaprenyl-phosphate transferase, encoded by (H_paniculata_contig1394_2411_1) or (H_paniculata_contig4081_10537_1).

phosphatidylethanolamine biosynthesis I
- a CDP-diacylglycerol + L-serine -> CMP + a phosphatidylserine + H+ in the cytosol. CDP-diacylglycerol-L-serine O-phosphatidyltransferase, encoded by (H_paniculata_contig2801_7658_1) or (H_paniculata_contig100_13_1).
- a phosphatidylserine + H+ -> a phosphatidylethanolamine + CO2 in the cytosol. PS decarboxylase, encoded by H_paniculata_contig2335_6295_1.

superpathway of phospholipid biosynthesis II (plants)
- a CDP-diacylglycerol + L-serine -> CMP + a phosphatidylserine + H+ in the cytosol. CDP-diacylglycerol-L-serine O-phosphatidyltransferase, encoded by (H_paniculata_contig2801_7658_1) or (H_paniculata_contig100_13_1).
- a phosphatidylethanolamine + L-serine <-> a phosphatidylserine + ethanolamine in the cytosol. L-1-phosphatidylethanolamine:L-serine phosphatidyltransferase, encoded by (H_paniculata_contig100_13_1) or (H_paniculata_contig23099_6211_1) or (H_paniculata_contig5520_12999_1).

starch degradation V
- α-D-glucopyranose 1-phosphate <-> D-glucopyranose 6-phosphate in the cytosol. alpha-D-Glucose 1-phosphate 1,6-phosphomutase, encoded by (H_paniculata_contig85_16480_1) or (H_paniculata_contig593_13561_1) or (H_paniculata_contig3275_8791_1) or (H_paniculata_contig615_13864_1) or (H_paniculata_contig7138_15115_1).
- a maltodextrin + D-glucopyranose <-> a maltodextrin + maltose in the cytosol. 4-α-glucosyltransferase, encoded by H_paniculata_contig14604_2762_1.

starch degradation III
- α-D-glucopyranose 1-phosphate <-> D-glucopyranose 6-phosphate in the cytosol. alpha-D-Glucose 1-phosphate 1,6-phosphomutase, encoded by (H_paniculata_contig85_16480_1) or (H_paniculata_contig593_13561_1) or (H_paniculata_contig3275_8791_1) or (H_paniculata_contig615_13864_1) or (H_paniculata_contig7138_15115_1).

CDP-6-deoxy-D-gulose biosynthesis
- α-D-glucopyranose 1-phosphate <-> D-glucopyranose 6-phosphate in the cytosol. alpha-D-Glucose 1-phosphate 1,6-phosphomutase, encoded by (H_paniculata_contig85_16480_1) or (H_paniculata_contig593_13561_1) or (H_paniculata_contig3275_8791_1) or (H_paniculata_contig615_13864_1) or (H_paniculata_contig7138_15115_1).

cyclic electron flow
- a plastoquinol [cytosol] + 2 an oxidized plastocyanin [cytosol] + 2 H+ [extracellular] -> a plastoquinone [cytosol] + 2 a reduced plastocyanin [cytosol] + 4 H+ [cytosol]. Q-cycle, encoded by (H_paniculata_contig4741_11781_1) or (H_paniculata_contig68291_14747_1) or (H_paniculata_contig60275_13701_1) or (H_paniculata_contig10613_399_1 and H_paniculata_contig40036_10383_1) or (H_paniculata_contig22362_5952_1).
- hν [cytosol] + a reduced plastocyanin [cytosol] + an oxidized ferredoxin [iron-sulfur] cluster [extracellular] -> an oxidized plastocyanin [cytosol] + a reduced ferredoxin [iron-sulfur] cluster [extracellular]. RXN-15479, encoded by (H_paniculata_contig51585_12482_1) or (H_paniculata_contig57745_13362_1) or (H_paniculata_contig58169_13421_1) or (H_paniculata_contig79829_16001_1) or (H_paniculata_contig41447_10654_1).

L-tyrosine biosynthesis III
- L-arogenate + oxaloacetate <-> prephenate + L-aspartate in the cytosol. L-Aspartate:2-oxoglutarate aminotransferase, encoded by H_paniculata_contig1676_3810_1.
- L-arogenate + 2-oxoglutarate <-> prephenate + L-glutamate in the cytosol. L-arogenate:2-oxoglutarate aminotransferase, encoded by H_paniculata_contig1676_3810_1.

L-phenylalanine biosynthesis III (cytosolic, plants)
- H+ + prephenate <-> 3-phenyl-2-oxopropanoate + H2O + CO2 in the cytosol. Prephenate hydro-lyase (decarboxylating), encoded by H_paniculata_contig155_3212_1 and H_paniculata_contig7192_15168_1.

L-phenylalanine biosynthesis I
- H+ + prephenate <-> 3-phenyl-2-oxopropanoate + H2O + CO2 in the cytosol. Prephenate hydro-lyase (decarboxylating), encoded by H_paniculata_contig155_3212_1 and H_paniculata_contig7192_15168_1.
- L-phenylalanine + 2-oxoglutarate <-> 3-phenyl-2-oxopropanoate + L-glutamate in the cytosol. L-Phenylalanine:2-oxoglutarate aminotransferase, encoded by (H_paniculata_contig2768_7581_1) or (H_paniculata_contig1676_3810_1) or (H_paniculata_contig410_10567_1).

L-tyrosine biosynthesis I
- prephenate + NAD+ -> 3-(4-hydroxyphenyl)pyruvate + CO2 + NADH in the cytosol. prephenate dehydrogenase (NAD+), encoded by H_paniculata_contig14608_2763_1.
- L-tyrosine + 2-oxoglutarate <-> 3-(4-hydroxyphenyl)pyruvate + L-glutamate in the cytosol. L-Tyrosine:2-oxoglutarate aminotransferase, encoded by (H_paniculata_contig521_12570_1) or (H_paniculata_contig1676_3810_1) or (H_paniculata_contig3349_8969_1) or (H_paniculata_contig2768_7581_1) or (H_paniculata_contig410_10567_1).

3-dimethylallyl-4-hydroxybenzoate biosynthesis
- prephenate + NAD+ -> 3-(4-hydroxyphenyl)pyruvate + CO2 + NADH in the cytosol. prephenate dehydrogenase (NAD+), encoded by H_paniculata_contig14608_2763_1.

L-cysteine biosynthesis VII (from S-sulfo-L-cysteine)
- 2 glutathione + an oxidized glutaredoxin -> glutathione disulfide + a reduced glutaredoxin in the cytosol. glutaredoxin reductase (glutathione), no gene assigned.
- L-serine + acetyl-CoA -> O-acetyl-L-serine + coenzyme A in the cytosol. serine O-acetyltransferase, encoded by (H_paniculata_contig1871_4632_1) or (H_paniculata_contig2910_7938_1) or (H_paniculata_contig1248_1554_1) or (H_paniculata_contig8460_16455_1) or (H_paniculata_contig2179_5762_1 and H_paniculata_contig2179_5761_1) or (H_paniculata_contig2619_7155_1).

glutathione-glutaredoxin redox reactions
- 2 glutathione + an oxidized glutaredoxin -> glutathione disulfide + a reduced glutaredoxin in the cytosol. glutaredoxin reductase (glutathione), no gene assigned.

beta-alanine biosynthesis II
- propanoyl-CoA + an oxidized electron-transfer flavoprotein + H+ -> acryloyl-CoA + a reduced electron-transfer flavoprotein in the cytosol. PROPCOASYN-RXN, encoded by (H_paniculata_contig26718_7307_1 and H_paniculata_contig4309_10999_1) or (H_paniculata_contig9071_16906_1 and H_paniculata_contig26718_7307_1 and H_paniculata_contig4309_10999_1) or (H_paniculata_contig4309_10999_1).
- 3-hydroxypropanoyl-CoA + H2O -> H+ + 3-hydroxypropanoate + coenzyme A in the cytosol. rxn02261, encoded by (H_paniculata_contig2627_7171_1) or (H_paniculata_contig1789_4295_1).

protein citrullination
- a [protein]-L-arginine + H2O -> a [protein]-L-citrulline + ammonium in the cytosol. peptidylarginine deiminase, encoded by H_paniculata_contig336_8995_1.

protocatechuate degradation I (meta-cleavage pathway)
- dioxygen + protocatechuate -> H+ + 4-carboxy-2-hydroxymuconate-6-semialdehyde in the cytosol. Protocatechuate:oxygen 4,5-oxidoreductase (decyclizing), encoded by H_paniculata_contig11966_1249_1.

PRPP biosynthesis
- D-ribose 5-phosphate + ATP <-> H+ + 5-phospho-α-D-ribose 1-diphosphate + AMP in the cytosol. ATP:D-ribose-5-phosphate pyrophosphotransferase, encoded by (H_paniculata_contig2717_7432_1) or (H_paniculata_contig20403_5288_1) or (H_paniculata_contig2101_5486_1) or (H_paniculata_contig20403_5288_1 and H_paniculata_contig53099_12715_1) or (H_paniculata_contig6988_14933_1) or (H_paniculata_contig20403_5288_1 and H_paniculata_contig2717_7432_1 and H_paniculata_contig53099_12715_1) or (H_paniculata_contig53099_12715_1) or (H_paniculata_contig404_10454_1).

pseudouridine degradation
- pseudouridine + ATP -> H+ + pseudouridine 5'-phosphate + ADP in the cytosol. ATP:pseudouridine 5'-phosphotransferase, encoded by H_paniculata_contig1810_4380_1.
- D-ribofuranose 5-phosphate + uracil <-> H2O + pseudouridine 5'-phosphate in the cytosol. Uracil hydro-lyase (adding D-ribose 5-phosphate), encoded by (H_paniculata_contig31178_8429_1) or (H_paniculata_contig1810_4380_1).

protective electron sinks in the thylakoid membrane (PSII to PTOX)
- hν [cytosol] + 2 a plastoquinone [cytosol] + 4 H+ [extracellular] + 2 H2O [cytosol] -> 2 a plastoquinol [cytosol] + 4 H+ [cytosol] + dioxygen [cytosol]. H2O:plastoquinone reductase (light-dependent), encoded by (H_paniculata_contig33188_8902_1) or (H_paniculata_contig33188_8903_1 and H_paniculata_contig40036_10384_1) or (H_paniculata_contig73407_15312_1) or (H_paniculata_contig71223_15098_1) or (H_paniculata_contig5296_12682_1) or (H_paniculata_contig79618_15990_1 and H_paniculata_contig62735_14036_1) or (H_paniculata_contig70260_14975_1) or (H_paniculata_contig64354_14249_1) or (H_paniculata_contig9681_17361_1) or (H_paniculata_contig55981_13116_1) or (H_paniculata_contig73407_15311_1) or (H_paniculata_contig43585_11080_1 and H_paniculata_contig58549_13458_1).

N-methyl-Δ1-pyrrolinium cation biosynthesis
- S-adenosyl-L-methionine + putrescine -> H+ + S-adenosyl-L-homocysteine + N-methylputrescine in the cytosol. S-Adenosyl-L-methionine:putrescine N-methyltransferase, encoded by H_paniculata_contig9038_16876_1.

4-amino-2-methyl-5-diphosphomethylpyrimidine biosynthesis
- S-adenosyl-L-methionine + 5-amino-1-(5-phospho-β-D-ribosyl)imidazole -> 4-amino-2-methyl-5-(phosphooxymethyl)pyrimidine + 5'-deoxyadenosine + L-methionine + formate + carbon monoxide + 3 H+ in the cytosol. 5-amino-1-(5-phospho-D-ribosyl)imidazole formate-lyase (decarboxylating, 4-amino-2-methyl-5-phosphomethylpyrimidine-forming), encoded by H_paniculata_contig2203_5828_1.
- 4-amino-2-methyl-5-(phosphooxymethyl)pyrimidine + ATP -> 4-amino-2-methyl-5-(diphosphooxymethyl)pyrimidine + ADP in the cytosol. ATP:4-amino-2-methyl-5-phosphomethylpyrimidine phosphotransferase, encoded by (H_paniculata_contig1432_2610_1) or (H_paniculata_contig12506_1573_1 and H_paniculata_contig3800_9969_1).

superpathway of glycolysis, pyruvate dehydrogenase, TCA, and glyoxylate bypass
- pyruvate + NAD+ + coenzyme A -> acetyl-CoA + CO2 + NADH in the cytosol. pyruvate dehydrogenase (NAD+), encoded by (H_paniculata_contig1368_2265_1) or (H_paniculata_contig7698_15707_1) or (H_paniculata_contig453_11384_1).

pyruvate fermentation to acetate V
- pyruvate + NAD+ + coenzyme A -> acetyl-CoA + CO2 + NADH in the cytosol. pyruvate dehydrogenase (NAD+), encoded by (H_paniculata_contig1368_2265_1) or (H_paniculata_contig7698_15707_1) or (H_paniculata_contig453_11384_1).
- succinate + coenzyme A + ATP <-> succinyl-CoA + ADP + phosphate in the cytosol. Succinate:CoA ligase (ADP-forming), encoded by (H_paniculata_contig14018_2455_1) or (H_paniculata_contig8895_16776_1).

reductive monocarboxylic acid cycle
- formate + acetyl-CoA <-> pyruvate + coenzyme A in the cytosol. Acetyl-CoA:formate C-acetyltransferase, encoded by H_paniculata_contig82911_16310_1.

rutin degradation
- quercetin + dioxygen -> 2-protocatechuoylphloroglucinolcarboxylate + carbon monoxide in the cytosol. quercetin 2,3-dioxygenase, encoded by H_paniculata_contig26111_7135_1.

queuosine biosynthesis II (queuine salvage)
- a guanine34 in tRNA + queuine -> a queuosine34 in tRNA + guanine in the cytosol. Q-insertase, encoded by H_paniculata_contig8188_16207_1.

2,5-xylenol and 3,5-xylenol degradation
- (R)-citramalate <-> citraconate + H2O in the cytosol. (R)-2-Methylmalate hydro-lyase, encoded by (H_paniculata_contig14004_2448_1) or (H_paniculata_contig35604_9453_1).

3-methylthiopropanoate biosynthesis
- 1,2-dihydroxy-5-(methylsulfanyl)pent-1-en-3-one + dioxygen -> H+ + 3-(methylsulfanyl)propanoate + formate + carbon monoxide in the cytosol. 1,2-dihydroxy-5-(methylthio)pent-1-en-3-one:oxygen oxidoreductase, encoded by (H_paniculata_contig9076_16910_1) or (H_paniculata_contig9456_17202_1) or (H_paniculata_contig7478_15460_1).

coenzyme M biosynthesis I
- (2R)-3-sulfolactate + NAD+ <-> H+ + 3-sulfopyruvate + NADH in the cytosol. (2R)-3-sulfolactate dehydrogenase (NAD+), encoded by H_paniculata_contig6658_14539_1.

(R)-cysteate degradation
- (2R)-3-sulfolactate + NAD+ <-> H+ + 3-sulfopyruvate + NADH in the cytosol. (2R)-3-sulfolactate dehydrogenase (NAD+), encoded by H_paniculata_contig6658_14539_1.
- L-cysteate + 2-oxoglutarate <-> 3-sulfopyruvate + L-glutamate in the cytosol. L-Cysteate:2-oxoglutarate aminotransferase, encoded by (H_paniculata_contig1676_3810_1) or (H_paniculata_contig2768_7581_1).

acrylonitrile degradation I
- acrylamide + H2O -> ammonium + acrylate in the cytosol. Acrylamidase, encoded by H_paniculata_contig766_15655_1.

adenosylcobinamide-GDP biosynthesis from cobyrinate a,c-diamide
- a [reduced flavoprotein] + 2 cob(II)yrinate a,c-diamide-[corrinoid adenosyltranferase] -> an [oxidized flavoprotein] + 2 cob(I)yrinate a,c-diamide-[corrinoid adenosyltranferase] + 2 H+ in the cytosol. cob(II)yrinic acid-a,c-diamide:FMN oxidoreductase, no gene assigned.

hydrogen to fumarate electron transfer
- a menaquinol + fumarate <-> a menaquinone + succinate in the cytosol. FRD, encoded by (H_paniculata_contig2794_7633_1) or (H_paniculata_contig41762_10725_1) or (H_paniculata_contig30097_8166_1 and H_paniculata_contig82585_16278_1) or (H_paniculata_contig82585_16278_1) or (H_paniculata_contig30097_8166_1) or (H_paniculata_contig41762_10725_1 and H_paniculata_contig18286_4471_1) or (H_paniculata_contig18286_4471_1).

NADH to fumarate electron transfer
- a menaquinol + fumarate <-> a menaquinone + succinate in the cytosol. FRD, encoded by (H_paniculata_contig2794_7633_1) or (H_paniculata_contig41762_10725_1) or (H_paniculata_contig30097_8166_1 and H_paniculata_contig82585_16278_1) or (H_paniculata_contig82585_16278_1) or (H_paniculata_contig30097_8166_1) or (H_paniculata_contig41762_10725_1 and H_paniculata_contig18286_4471_1) or (H_paniculata_contig18286_4471_1).

glycerol-3-phosphate to fumarate electron transfer
- a menaquinol + fumarate <-> a menaquinone + succinate in the cytosol. FRD, encoded by (H_paniculata_contig2794_7633_1) or (H_paniculata_contig41762_10725_1) or (H_paniculata_contig30097_8166_1 and H_paniculata_contig82585_16278_1) or (H_paniculata_contig82585_16278_1) or (H_paniculata_contig30097_8166_1) or (H_paniculata_contig41762_10725_1 and H_paniculata_contig18286_4471_1) or (H_paniculata_contig18286_4471_1).
- a menaquinone + sn-glycerol 3-phosphate -> a menaquinol + glycerone phosphate in the cytosol. RXN-15740, encoded by (H_paniculata_contig72747_15247_1 and H_paniculata_contig1641_3663_1) or (H_paniculata_contig1641_3663_1) or (H_paniculata_contig896_16820_1) or (H_paniculata_contig18587_4590_1) or (H_paniculata_contig16588_3735_1 and H_paniculata_contig18587_4590_1) or (H_paniculata_contig52899_12672_1 and H_paniculata_contig39455_10251_1).

5,6-dimethylbenzimidazole biosynthesis I (aerobic)
- ATP + riboflavin -> FMN + ADP + H+ in the cytosol. ATP:riboflavin 5'-phosphotransferase, encoded by (H_paniculata_contig3721_9814_1 and H_paniculata_contig1786_4277_1) or (H_paniculata_contig40377_10450_1) or (H_paniculata_contig3721_9814_1) or (H_paniculata_contig1786_4277_1).

roseoflavin biosynthesis
- ATP + riboflavin -> FMN + ADP + H+ in the cytosol. ATP:riboflavin 5'-phosphotransferase, encoded by (H_paniculata_contig3721_9814_1 and H_paniculata_contig1786_4277_1) or (H_paniculata_contig40377_10450_1) or (H_paniculata_contig3721_9814_1) or (H_paniculata_contig1786_4277_1).

ribose phosphorylation
- D-ribofuranose + ATP -> D-ribofuranose 5-phosphate + ADP + H+ in the cytosol. ATP:D-ribose 5-phosphotransferase, encoded by (H_paniculata_contig1015_124_1) or (H_paniculata_contig18343_4492_1) or (H_paniculata_contig14608_2763_1) or (H_paniculata_contig3039_8235_1 and H_paniculata_contig5049_12312_1 and H_paniculata_contig18343_4492_1) or (H_paniculata_contig3039_8235_1) or (H_paniculata_contig6548_14402_1) or (H_paniculata_contig925_17038_1).

canavanine biosynthesis
- O-ureido-L-homoserine + L-aspartate + ATP -> H+ + canavaninosuccinate + AMP + diphosphate in the cytosol. RXN-10, encoded by H_paniculata_contig3916_10193_1.
- canavaninosuccinate -> L-canavanine + fumarate in the cytosol. RXN-22, encoded by H_paniculata_contig1521_3068_1.

methylsalicylate degradation
- 4-methylsalicylate + dioxygen + NADH + 2 H+ -> 4-methylcatechol + CO2 + H2O + NAD+ in the cytosol. 4-methylsalicylate hydroxylase, encoded by (H_paniculata_contig6154_13869_1) or (H_paniculata_contig47799_11843_1) or (H_paniculata_contig570_13248_1).
- 5-methylsalicylate + dioxygen + NADH + 2 H+ -> 4-methylcatechol + CO2 + H2O + NAD+ in the cytosol. 5-methylsalicylate hydroxylase, encoded by (H_paniculata_contig6154_13869_1) or (H_paniculata_contig570_13248_1) or (H_paniculata_contig47799_11843_1).

4-methylcatechol degradation (ortho cleavage)
- 4-methyl-3-oxoadipate-enol-lactone + H2O -> 4-methyl-3-oxoadipate + H+ in the cytosol. R09226, encoded by H_paniculata_contig7538_15519_1.

3,4-dichlorobenzoate degradation
- 5-chloroprotocatechuate + dioxygen -> 6-chloro-2-hydroxy-4-carboxymuconate-6-semialdehyde + H+ in the cytosol. RXN-10425, encoded by H_paniculata_contig11966_1249_1.

3-chlorobenzoate degradation II (via protocatechuate)
- 5-chloroprotocatechuate + dioxygen -> 6-chloro-2-hydroxy-4-carboxymuconate-6-semialdehyde + H+ in the cytosol. RXN-10425, encoded by H_paniculata_contig11966_1249_1.

gentisate degradation I
- 3-fumarylpyruvate + H2O -> H+ + fumarate + pyruvate in the cytosol. 3-Fumarylpyruvate acylhydrolase, encoded by H_paniculata_contig4505_11336_1.

5-nitroanthranilate degradation
- 3-fumarylpyruvate + H2O -> H+ + fumarate + pyruvate in the cytosol. 3-Fumarylpyruvate acylhydrolase, encoded by H_paniculata_contig4505_11336_1.

jasmonoyl-L-isoleucine inactivation
- cis-tuberonic acid + 3'-phosphoadenylyl-sulfate -> adenosine 3',5'-bisphosphate + cis-12-sulfojasmonate + H+ in the cytosol. RXN-10451, encoded by H_paniculata_contig2969_8069_1.

phosphatidylserine biosynthesis I
- a phosphatidylcholine + L-serine -> a phosphatidylserine + choline in the cytosol. phosphatidylcholine-serine O-phosphatidyltransferase, encoded by (H_paniculata_contig23099_6211_1) or (H_paniculata_contig100_13_1).

myxol-2' fucoside biosynthesis
- rhodopin -> 1'-hydroxy-γ-carotene in the cytosol. RXN-10644, encoded by H_paniculata_contig2138_5620_1 and H_paniculata_contig17284_4053_1.

palmitoleate biosynthesis IV (fungi and animals)
- palmitoyl-CoA + 2 a ferrocytochrome b5 + dioxygen + 2 H+ -> palmitoleoyl-CoA + 2 a ferricytochrome b5 + 2 H2O in the cytosol. RXN-10664, encoded by (H_paniculata_contig1302_1897_1) or (H_paniculata_contig3570_9475_1) or (H_paniculata_contig3570_9475_1 and H_paniculata_contig1302_1897_1) or (H_paniculata_contig2879_7846_1) or (H_paniculata_contig6048_13727_1) or (H_paniculata_contig2444_6619_1) or (H_paniculata_contig6048_13727_1 and H_paniculata_contig2454_6651_1) or (H_paniculata_contig3570_9476_1).
- palmitoleoyl-CoA + H2O -> H+ + palmitoleate + coenzyme A in the cytosol. acyl-CoA hydrolase, encoded by (H_paniculata_contig9154_16969_1) or (H_paniculata_contig1798_4331_1) or (H_paniculata_contig6873_14790_1) or (H_paniculata_contig9154_16969_1 and H_paniculata_contig6873_14790_1) or (H_paniculata_contig7527_15510_1).

sorgoleone biosynthesis
- palmitoyl-CoA + 2 a ferrocytochrome b5 + dioxygen + 2 H+ -> palmitoleoyl-CoA + 2 a ferricytochrome b5 + 2 H2O in the cytosol. RXN-10664, encoded by (H_paniculata_contig1302_1897_1) or (H_paniculata_contig3570_9475_1) or (H_paniculata_contig3570_9475_1 and H_paniculata_contig1302_1897_1) or (H_paniculata_contig2879_7846_1) or (H_paniculata_contig6048_13727_1) or (H_paniculata_contig2444_6619_1) or (H_paniculata_contig6048_13727_1 and H_paniculata_contig2454_6651_1) or (H_paniculata_contig3570_9476_1).